Organism: Advenella mimigardefordensis DPN7. Proteins placed by automatic annotation (unreviewed entries).

Other members. Genes: lspA (MIM_c15980, W0PE17)

Pathway: lipoprotein biosynthesis (signal peptide cleavage) (protein modification) in Advenella mimigardefordensis DPN7.
